Organism: Sphingomonas oleivorans. Proteins placed by automatic annotation (unreviewed entries).

Sub-pathway: L-glutamate and succinate from L-arginine
Step 2 of 5: N-succinylarginine dihydrolase (EC 3.5.3.23). Genes: astB (CLG96_12360, A0A2T5FVZ1)
  N(2)-succinyl-L-arginine + 2 H2O + 2 H(+) = N(2)-succinyl-L-ornithine + 2 NH4(+) + CO2 [RHEA:19533]
Step 4 of 5: succinylglutamate-semialdehyde dehydrogenase (EC 1.2.1.71). Genes: astD (CLG96_11245, A0A2T5FXU7)
  N-succinyl-L-glutamate 5-semialdehyde + NAD(+) + H2O = N-succinyl-L-glutamate + NADH + 2 H(+) [RHEA:10812]

Pathway: L-arginine degradation via AST pathway (amino-acid degradation) in Sphingomonas oleivorans.
